Phenylacetate degradation in Klebsiella aerogenes KCTC 2190

Class: Aromatic compound metabolism. Proteins placed by automatic annotation (unreviewed entries).

Member: phenylacetate--CoA ligase (EC 6.2.1.30). Genes: EAE_20465 (A0A0H3FTD4)
  2-phenylacetate + ATP + CoA = phenylacetyl-CoA + AMP + diphosphate [RHEA:20956]
